Phytoene biosynthesis in Alternaria burnsii

Class: Carotenoid biosynthesis. Proteins placed by automatic annotation (unreviewed entries).

Sub-pathway: all-trans-phytoene from geranylgeranyl diphosphate
Step 1 of 1: 15-cis-phytoene synthase (EC 2.5.1.32); lycopene beta-cyclase (EC 5.5.1.19). Genes: GT037_004272 (A0A8H7B4P3)
  2 (2E,6E,10E)-geranylgeranyl diphosphate = 15-cis-phytoene + 2 diphosphate [RHEA:34475]
  gamma-carotene = all-trans-beta-carotene [RHEA:32239]
  all-trans-lycopene = gamma-carotene [RHEA:32219]
